# RNA processing > ribonuclease activities > RNA-dependent RNase P complex > component RPP21

Organism: Lonicera japonica
Source: MapMan bin assignment (PLAZA 5.0)

Genes assigned to this bin (3):
- Lj2A555T5
- Lj8A231T11
- Lj8C228T3

Identifier: 16.6.3.7
Parent bin: RNA processing > ribonuclease activities > RNA-dependent RNase P complex
